CTP biosynthesis via de novo pathway in Oceanobacillus oncorhynchi

Class: Pyrimidine metabolism. Proteins placed by automatic annotation (unreviewed entries).

Sub-pathway: UDP from UMP (UMPK route)
Step 1 of 1: UMP kinase (EC 2.7.4.22). Genes: pyrH (BN997_04216, A0A0A1MY35)
  UMP + ATP = UDP + ADP [RHEA:24400]

Sub-pathway: CTP from UDP
Step 2 of 2: CTP synthase (glutamine hydrolyzing) (EC 6.3.4.2). Genes: pyrG (BN997_00555, A0A0A1MNU3)
  UTP + L-glutamine + ATP + H2O = CTP + L-glutamate + ADP + phosphate + 2 H(+) [RHEA:26426]
  UTP + NH4(+) + ATP = CTP + ADP + phosphate + 2 H(+) [RHEA:16597]
  L-glutamine + H2O = L-glutamate + NH4(+) [RHEA:15889]
